Organism: Punica granatum
Source: MapMan bin assignment (PLAZA 5.0)

Genes assigned to this bin (7):
PGR042G1007, PGR042G2599, PGR042G3634, PGR083G1489, PGR083G1896, PGR102G0183, PGR142G2691

MapMan bin: Protein homeostasis > protein quality control > Hsp90 chaperone system > chaperone (Hsp90)
Identifier: 19.1.6.1
Parent bin: Protein homeostasis > protein quality control > Hsp90 chaperone system
